Organism: Halopseudomonas pachastrellae. Proteins placed by automatic annotation (unreviewed entries).

Sub-pathway: GMP from XMP (L-Gln route)
Step 1 of 1: GMP synthase (glutamine-hydrolyzing) (EC 6.3.5.2). Genes: guaA (BXT89_10900, A0A1S8DEG6)
  XMP + L-glutamine + ATP + H2O = GMP + L-glutamate + AMP + diphosphate + 2 H(+) [RHEA:11680]

Pathway: GMP biosynthesis (purine metabolism) in Halopseudomonas pachastrellae.
